Organism: Turneriella parva DSM 21527. Proteins placed by automatic annotation (unreviewed entries).

Sub-pathway: isopentenyl diphosphate from 1-deoxy-D-xylulose 5-phosphate
Step 1 of 6: 1-deoxy-D-xylulose-5-phosphate reductoisomerase (EC 1.1.1.267). Genes: dxr (Turpa_2203, I4B6E1)
  2-C-methyl-D-erythritol 4-phosphate + NADP(+) = 1-deoxy-D-xylulose 5-phosphate + NADPH + H(+) [RHEA:13717]
Step 3 of 6: 4-(cytidine 5'-diphospho)-2-C-methyl-D-erythritol kinase (EC 2.7.1.148). Genes: ispE (Turpa_0328, I4B131)
  4-CDP-2-C-methyl-D-erythritol + ATP = 4-CDP-2-C-methyl-D-erythritol 2-phosphate + ADP + H(+) [RHEA:18437]
Step 4 of 6: 2-C-methyl-D-erythritol 2,4-cyclodiphosphate synthase (EC 4.6.1.12). Genes: ispF (Turpa_2627, I4B7L0)
  4-CDP-2-C-methyl-D-erythritol 2-phosphate = 2-C-methyl-D-erythritol 2,4-cyclic diphosphate + CMP [RHEA:23864]
Step 5 of 6: (E)-4-hydroxy-3-methylbut-2-enyl-diphosphate synthase (flavodoxin) (EC 1.17.7.3). Genes: ispG (Turpa_1863, I4B5F3)
  (2E)-4-hydroxy-3-methylbut-2-enyl diphosphate + oxidized [flavodoxin] + H2O + 2 H(+) = 2-C-methyl-D-erythritol 2,4-cyclic diphosphate + reduced [flavodoxin] [RHEA:43604]
Step 6 of 6: 4-hydroxy-3-methylbut-2-enyl diphosphate reductase (EC 1.17.7.4). Genes: ispH (Turpa_3071, I4B8V3)
  isopentenyl diphosphate + 2 oxidized [2Fe-2S]-[ferredoxin] + H2O = (2E)-4-hydroxy-3-methylbut-2-enyl diphosphate + 2 reduced [2Fe-2S]-[ferredoxin] + 2 H(+) [RHEA:24488]
  dimethylallyl diphosphate + 2 oxidized [2Fe-2S]-[ferredoxin] + H2O = (2E)-4-hydroxy-3-methylbut-2-enyl diphosphate + 2 reduced [2Fe-2S]-[ferredoxin] + 2 H(+) [RHEA:24825]

Pathway: isopentenyl diphosphate biosynthesis via DXP pathway (isoprenoid biosynthesis) in Turneriella parva DSM 21527.
